A KEGG organism pathway
Organism: Caldicellulosiruptor naganoensis (Prokaryotes > Bacteria > other Bacillota > Caldicellulosiruptor)
Projected from a reference pathway through KEGG orthologs, so not all of it need apply to this organism.
Only part of this genome's gene assignments is listed here.

## Reaction sequence 1
Step 1: Tetrahydrofolate <=> 5,10-Methylenetetrahydrofolate. 5,10-Methylenetetrahydrofolate + Glycine + H2O <=> Tetrahydrofolate + L-Serine (R00945, EC 2.1.2.1). Catalysed by glycine hydroxymethyltransferase: OTJ99_001201.
Step 2: 5,10-Methylenetetrahydrofolate <=> 5,10-Methenyltetrahydrofolate. 5,10-Methylenetetrahydrofolate + NADP+ <=> 5,10-Methenyltetrahydrofolate + NADPH (R01220, EC 1.5.1.5). Catalysed by methylenetetrahydrofolate dehydrogenase (NADP+) / methenyltetrahydrofolate cyclohydrolase: folD (OTJ99_001127).
Step 3: 5,10-Methenyltetrahydrofolate <=> 10-Formyltetrahydrofolate. 5,10-Methenyltetrahydrofolate + H2O <=> 10-Formyltetrahydrofolate + H+ (R01655, EC 3.5.4.9). Catalysed by methylenetetrahydrofolate dehydrogenase (NADP+) / methenyltetrahydrofolate cyclohydrolase: folD.
Step 4: 10-Formyltetrahydrofolate <=> Tetrahydrofolate. Tetrahydrofolate + Formate + ATP <=> ADP + Orthophosphate + 10-Formyltetrahydrofolate (R00943, EC 6.3.4.3). Catalysed by formate--tetrahydrofolate ligase: OTJ99_000570.

## Reaction sequence 2 (genes listed for only part of it)
Step 1: L-Methionine => S-Adenosyl-L-methionine. Orthophosphate + Diphosphate + S-Adenosyl-L-methionine <=> ATP + L-Methionine + H2O (R00177, EC 2.5.1.6). Catalysed by S-adenosylmethionine synthetase: metK (OTJ99_001994).
Step 2: S-Adenosyl-L-methionine => S-Adenosyl-L-homocysteine. Reaction R04858.
Step 3: S-Adenosyl-L-homocysteine => L-Homocysteine. S-Adenosyl-L-homocysteine + H2O <=> Adenosine + L-Homocysteine (R00192, EC 3.13.2.1). Catalysed by adenosylhomocysteinase: OTJ99_001807.
Step 4: L-Serine + L-Homocysteine => L-Cystathionine. Reaction R01290.

## Further reactions
5-Methyltetrahydrofolate <=> Tetrahydrofolate. 5-Methyltetrahydrofolate + L-Homocysteine <=> Tetrahydrofolate + L-Methionine (R00946, EC 2.1.1.13). Catalysed by 5-methyltetrahydrofolate--homocysteine methyltransferase: OTJ99_001962; methionine synthase / methylenetetrahydrofolate reductase (NADH): OTJ99_000490.
5,10-Methylenetetrahydrofolate <=> Tetrahydrofolate. 5,10-Methylenetetrahydrofolate + dUMP + NADPH + H+ <=> Tetrahydrofolate + dTMP + NADP+ (R06613, EC 2.1.1.148). Catalysed by thymidylate synthase (FAD): thyX (OTJ99_000722), thyX (OTJ99_001876).
5,10-Methylenetetrahydrofolate => 5-Methyltetrahydrofolate. 5-Methyltetrahydrofolate + NAD+ <=> 5,10-Methylenetetrahydrofolate + NADH + H+ (R07168, EC 1.5.1.54). Catalysed by methionine synthase / methylenetetrahydrofolate reductase (NADH): OTJ99_000490.
5,10-Methenyltetrahydrofolate => Tetrahydrofolate. 5'-Phosphoribosylglycinamide + 5,10-Methenyltetrahydrofolate + H2O <=> 5'-Phosphoribosyl-N-formylglycinamide + Tetrahydrofolate (R04326, EC 2.1.2.2). Catalysed by phosphoribosylglycinamide formyltransferase 1: purN (OTJ99_001276).
10-Formyltetrahydrofolate <=> Tetrahydrofolate. 10-Formyltetrahydrofolate + 5'-Phosphoribosylglycinamide <=> Tetrahydrofolate + 5'-Phosphoribosyl-N-formylglycinamide (R04325, EC 2.1.2.2). Catalysed by phosphoribosylglycinamide formyltransferase 1: purN.
10-Formyltetrahydrofolate <=> Tetrahydrofolate. 10-Formyltetrahydrofolate + 1-(5'-Phosphoribosyl)-5-amino-4-imidazolecarboxamide <=> Tetrahydrofolate + 1-(5'-Phosphoribosyl)-5-formamido-4-imidazolecarboxamide (R04560, EC 2.1.2.3). Catalysed by phosphoribosylaminoimidazolecarboxamide formyltransferase / IMP cyclohydrolase: purH (OTJ99_001277).

This pathway is One carbon pool by folate - Caldicellulosiruptor naganoensis.
KEGG pathway cnag00670
Class: Metabolism > Metabolism of cofactors and vitamins

## Modules complete in this genome
C1-unit interconversion, prokaryotes (M00140)
